Pathway: Folate biosynthesis - Mycobacterium spongiae
KEGG pathway mspg00790
Organism: Mycobacterium spongiae (Prokaryotes > Bacteria > Actinomycetota > Mycobacterium)
The steps and any description are KEGG's general ones. This genome's genes are matched to them by orthology.
Class: Metabolism > Metabolism of cofactors and vitamins

## Tetrahydrofolate biosynthesis, GTP => THF (module M00126, partly present)
Step 1: GTP => Formamidopyrimidine nucleoside triphosphate. GTP + H2O <=> Formamidopyrimidine nucleoside triphosphate (R00428, EC 3.5.4.16). Catalysed by GTP cyclohydrolase IA: folE (F6B93_19755), folE (F6B93_20775).
Step 2: Formamidopyrimidine nucleoside triphosphate => 2,5-Diaminopyrimidine nucleoside triphosphate. Formamidopyrimidine nucleoside triphosphate + H2O <=> 2,5-Diaminopyrimidine nucleoside triphosphate + Formate (R05046, EC 3.5.4.16). Catalysed by GTP cyclohydrolase IA: folE.
Step 3: 2,5-Diaminopyrimidine nucleoside triphosphate <=> 2,5-Diamino-6-(5'-triphosphoryl-3',4'-trihydroxy-2'-oxopentyl)-amino-4-oxopyrimidine (R05048, EC 3.5.4.16). Catalysed by GTP cyclohydrolase IA: folE.
Step 4: 2,5-Diamino-6-(5'-triphosphoryl-3',4'-trihydroxy-2'-oxopentyl)-amino-4-oxopyrimidine => 7,8-Dihydroneopterin 3'-triphosphate. 7,8-Dihydroneopterin 3'-triphosphate + H2O <=> 2,5-Diamino-6-(5'-triphosphoryl-3',4'-trihydroxy-2'-oxopentyl)-amino-4-oxopyrimidine (R04639, EC 3.5.4.16). Catalysed by GTP cyclohydrolase IA: folE.
Step 5: 7,8-Dihydroneopterin 3'-triphosphate => Dihydroneopterin phosphate. Reaction R04638. No gene is listed for this step.
Step 6: Dihydroneopterin phosphate => 7,8-Dihydroneopterin. Reaction R04621. No gene is listed for this step.
Step 7: 7,8-Dihydroneopterin => 6-(Hydroxymethyl)-7,8-dihydropterin. 7,8-Dihydroneopterin <=> Glycolaldehyde + 6-(Hydroxymethyl)-7,8-dihydropterin (R03504, EC 4.1.2.25). Catalysed by 7,8-dihydroneopterin aldolase/epimerase/oxygenase: folB (F6B93_20765).
Step 8: 6-(Hydroxymethyl)-7,8-dihydropterin => 6-Hydroxymethyl-7,8-dihydropterin diphosphate. ATP + 6-(Hydroxymethyl)-7,8-dihydropterin <=> AMP + 6-Hydroxymethyl-7,8-dihydropterin diphosphate (R03503, EC 2.7.6.3). Catalysed by 2-amino-4-hydroxy-6-hydroxymethyldihydropteridine diphosphokinase: folK (F6B93_20760).
Step 9: From the product of step 7: 6-(Hydroxymethyl)-7,8-dihydropterin => Dihydropteroate. 6-(Hydroxymethyl)-7,8-dihydropterin + 4-Aminobenzoate <=> Dihydropteroate + H2O (R03066, EC 2.5.1.15). Catalysed by dihydropteroate synthase: folP (F6B93_20770).
Step 10: From the product of step 8: 6-Hydroxymethyl-7,8-dihydropterin diphosphate => Dihydropteroate. 6-Hydroxymethyl-7,8-dihydropterin diphosphate + 4-Aminobenzoate <=> Diphosphate + Dihydropteroate (R03067, EC 2.5.1.15). Catalysed by dihydropteroate synthase: folP.
Step 11: Dihydropteroate => Dihydrofolate. ATP + Dihydropteroate + L-Glutamate <=> ADP + Orthophosphate + Dihydrofolate (R02237, EC 6.3.2.12, 6.3.2.17). Catalysed by dihydrofolate synthase / folylpolyglutamate synthase: F6B93_15435.
Step 12: Dihydrofolate <=> Tetrahydrofolate. Tetrahydrofolate + NAD+ <=> Dihydrofolate + NADH + H+ (R00936, EC 1.5.1.3). Catalysed by dihydrofolate reductase: F6B93_07895. Alternatively: Tetrahydrofolate + NADP+ <=> Dihydrofolate + NADPH + H+ (R00939, EC 1.5.1.3). Catalysed by dihydrofolate reductase: F6B93_07895.

## Molybdenum cofactor biosynthesis, GTP => molybdenum cofactor (module M00880, partly present)
Step 1: GTP => (8S)-3',8-Cyclo-7,8-dihydroguanosine 5'-triphosphate. GTP + S-Adenosyl-L-methionine + Reduced acceptor <=> (8S)-3',8-Cyclo-7,8-dihydroguanosine 5'-triphosphate + 5'-Deoxyadenosine + L-Methionine + Acceptor (R09394, EC 4.1.99.22). Catalysed by GTP 3',8-cyclase: moaA (F6B93_14510), moaA (F6B93_18850).
Step 2: (8S)-3',8-Cyclo-7,8-dihydroguanosine 5'-triphosphate => Precursor Z. (8S)-3',8-Cyclo-7,8-dihydroguanosine 5'-triphosphate + H2O <=> Precursor Z + Diphosphate (R11372, EC 4.6.1.17). Catalysed by cyclic pyranopterin monophosphate synthase: moaC (F6B93_18875).
Step 3: Precursor Z => Molybdopterin. Precursor Z + 2 Thiocarboxy-[sulfur-carrier protein] <=> Molybdopterin + 2 Sulfur-carrier protein (R09395, EC 2.8.1.12). Catalysed by molybdopterin synthase catalytic subunit: F6B93_18865.
Step 4: Molybdopterin => Adenylated molybdopterin. Reaction R09726. No gene is listed for this step.
Step 5: Adenylated molybdopterin => Molybdoenzyme molybdenum cofactor. Adenylated molybdopterin + Molybdate <=> Molybdoenzyme molybdenum cofactor + AMP + H2O (R09735, EC 2.10.1.1). Catalysed by molybdopterin molybdotransferase: F6B93_03010, F6B93_18000.

## Further reactions
* GTP => 2,5-Diamino-6-(5-phospho-D-ribosylamino)pyrimidin-4(3H)-one. GTP + 4 H2O <=> Formate + 2,5-Diamino-6-(5-phospho-D-ribosylamino)pyrimidin-4(3H)-one + 2 Orthophosphate (R00425, EC 3.5.4.25). Catalysed by 3,4-dihydroxy 2-butanone 4-phosphate synthase / GTP cyclohydrolase II: F6B93_09155.
* 7,8-Dihydroneopterin => 7,8-Dihydroxanthopterin. 7,8-Dihydroneopterin + Oxygen <=> 7,8-Dihydroxanthopterin + Formate + Glycolaldehyde (R11037, EC 1.13.11.81). Catalysed by 7,8-dihydroneopterin aldolase/epimerase/oxygenase: folB.
* 7,8-Dihydroneopterin <=> 7,8-Dihydromonapterin (R11073, EC 5.1.99.8). Catalysed by 7,8-dihydroneopterin aldolase/epimerase/oxygenase: folB.
* Dihydrofolate <=> Folate. Dihydrofolate + NAD+ <=> Folate + NADH + H+ (R02235, EC 1.5.1.3). Catalysed by dihydrofolate reductase: F6B93_07895.
* Folate => Tetrahydrofolate. Tetrahydrofolate + 2 NAD+ <=> Folate + 2 NADH + 2 H+ (R00937, EC 1.5.1.3). Catalysed by dihydrofolate reductase: F6B93_07895.
* Tetrahydrofolate <=> THF-L-glutamate. ATP + Tetrahydrofolate + L-Glutamate <=> ADP + Orthophosphate + THF-L-glutamate (R00942, EC 6.3.2.17). Catalysed by dihydrofolate synthase / folylpolyglutamate synthase: F6B93_15435.
* Folate => Tetrahydrofolate. Tetrahydrofolate + 2 NADP+ <=> Folate + 2 NADPH + 2 H+ (R00940, EC 1.5.1.3). Catalysed by dihydrofolate reductase: F6B93_07895.
* Dihydrofolate <=> Folate. Dihydrofolate + NADP+ <=> Folate + NADPH + H+ (R02236, EC 1.5.1.3). Catalysed by dihydrofolate reductase: F6B93_07895.
* 4a-Hydroxytetrahydrobiopterin => Dihydrobiopterin. 4a-Hydroxytetrahydrobiopterin <=> Dihydrobiopterin + H2O (R04734, EC 4.2.1.96). Catalysed by 4a-hydroxytetrahydrobiopterin dehydratase: F6B93_17140.
* 7,8-Dihydrobiopterin => Tetrahydrobiopterin. Tetrahydrobiopterin + NADP+ <=> 7,8-Dihydrobiopterin + NADPH + H+ (R11765, EC 1.5.1.3). Catalysed by dihydrofolate reductase: F6B93_07895.
* Molybdoenzyme molybdenum cofactor => Guanylyl molybdenum cofactor. Molybdoenzyme molybdenum cofactor + GTP <=> Guanylyl molybdenum cofactor + Diphosphate (R11581, EC 2.7.7.77). Catalysed by molybdenum cofactor guanylyltransferase: F6B93_15500.
* Molybdoenzyme molybdenum cofactor => Cytidylyl molybdenum cofactor. Molybdoenzyme molybdenum cofactor + CTP <=> Cytidylyl molybdenum cofactor + Diphosphate (R11582, EC 2.7.7.76). Catalysed by molybdenum cofactor cytidylyltransferase: F6B93_02590.
* Chorismate => 4-Amino-4-deoxychorismate. Chorismate + L-Glutamine <=> 4-Amino-4-deoxychorismate + L-Glutamate (R01716, EC 2.6.1.85). Catalysed by para-aminobenzoate synthetase component II: F6B93_00075; para-aminobenzoate synthetase component I: F6B93_17905.
* 4-Amino-4-deoxychorismate => 4-Aminobenzoate. 4-Amino-4-deoxychorismate <=> 4-Aminobenzoate + Pyruvate (R05553, EC 4.1.3.38). Catalysed by 4-amino-4-deoxychorismate lyase: F6B93_19570.
* THF-polyglutamate <=> THF-polyglutamate. ATP + THF-polyglutamate(n) + L-Glutamate <=> ADP + Orthophosphate + THF-polyglutamate(n+1) (R04241, EC 6.3.2.17). Catalysed by dihydrofolate synthase / folylpolyglutamate synthase: F6B93_15435.
